Organism: Chitinophaga rupis. Proteins placed by automatic annotation (unreviewed entries).

Other members. Genes: efp (SAMN04488505_107333, A0A1H8D7V0)

Pathway: polypeptide chain elongation (protein biosynthesis) in Chitinophaga rupis.
